Caprolactam degradation - Thermohahella caldifontis
KEGG pathway tcd00930
Organism: Thermohahella caldifontis (Prokaryotes > Bacteria > other Gammaproteobacteria > Thermohahella)
Projected from a reference pathway through KEGG orthologs, so not all of it need apply to this organism.
Only part of this genome's gene assignments is listed here.
Class: Metabolism > Xenobiotics biodegradation and metabolism

Reactions:
  5-Carboxy-2-pentenoyl-CoA => (3S)-3-Hydroxyadipyl-CoA. 5-Carboxy-2-pentenoyl-CoA + H2O <=> (3S)-3-Hydroxyadipyl-CoA (R06942, EC 4.2.1.17). Catalysed by 3-hydroxyacyl-CoA dehydrogenase / enoyl-CoA hydratase / 3-hydroxybutyryl-CoA epimerase / enoyl-CoA isomerase: fadB (AAIA72_01500).
  (3S)-3-Hydroxyadipyl-CoA => 3-Oxoadipyl-CoA. (3S)-3-Hydroxyadipyl-CoA + NAD+ <=> 3-Oxoadipyl-CoA + NADH + H+ (R06941, EC 1.1.1.35). Catalysed by 3-hydroxyacyl-CoA dehydrogenase / enoyl-CoA hydratase / 3-hydroxybutyryl-CoA epimerase / enoyl-CoA isomerase: fadB.
